Sobic.006G262100 targets
Sorghum bicolor, PlantRegMap

Method: promoter scan with the factor's binding motif, no further support

Genes with the motif in their promoter (199):
Sobic.003G275900, Sobic.006G106100, Sobic.002G055700, Sobic.005G017566, Sobic.002G034500, Sobic.006G081400, Sobic.006G144500, Sobic.009G020500, Sobic.007G030700, Sobic.005G157400, Sobic.004G241200, Sobic.004G323600, Sobic.002G001400, Sobic.002G173300, Sobic.002G280500, Sobic.001G270301, Sobic.005G220200, Sobic.006G119900, Sobic.006G223500, Sobic.005G098600, Sobic.003G414100, Sobic.004G283500, Sobic.009G252100, Sobic.001G014600, Sobic.001G493300,
Sobic.004G077000, Sobic.001G172300, Sobic.003G277600, Sobic.010G127600, Sobic.004G038400, Sobic.003G380100, Sobic.001G115100, Sobic.001G169700, Sobic.003G005500, Sobic.001G225600, Sobic.003G140550, Sobic.008G057500, Sobic.003G405000, Sobic.006G105200, Sobic.009G088600, Sobic.002G199500, Sobic.001G167900, Sobic.004G305200, Sobic.001G170700, Sobic.010G029900, Sobic.003G055500, Sobic.001G253050, Sobic.002G078800, Sobic.002G103800, Sobic.005G084900,
Sobic.003G231500, Sobic.008G107300, Sobic.001G321100, Sobic.010G006300, Sobic.008G152500, Sobic.001G091500, Sobic.006G231700, Sobic.002G088300, Sobic.002G057550, Sobic.004G323300, Sobic.010G148600, Sobic.010G107400, Sobic.004G202400, Sobic.010G090700, Sobic.008G108500, Sobic.003G400332, Sobic.010G205400, Sobic.010G262650, Sobic.006G043101, Sobic.007G044100, Sobic.008G161601, Sobic.010G126600, Sobic.001G340500, Sobic.003G152500, Sobic.003G313200,
Sobic.001G012300, Sobic.002G071600, Sobic.010G259233, Sobic.001G294200, Sobic.010G114700, Sobic.001G364400, Sobic.007G214400, Sobic.005G220101, Sobic.010G041900, Sobic.009G110333, Sobic.003G275600, Sobic.001G112400, Sobic.003G330000, Sobic.010G146100, Sobic.002G402700, Sobic.004G094700, Sobic.003G190600, Sobic.003G213700, Sobic.001G122500, Sobic.005G061400, Sobic.002G122900, Sobic.005G110120, Sobic.009G183000, Sobic.002G136300, Sobic.003G105101,
Sobic.008G113900, Sobic.006G053050, Sobic.003G070200, Sobic.008G175400, Sobic.009G021600, Sobic.001G039400, Sobic.004G154000, Sobic.007G061000, Sobic.003G127001, Sobic.003G234200, Sobic.010G057700, Sobic.010G197300, Sobic.009G157400, Sobic.001G091600, Sobic.006G272450, Sobic.008G059566, Sobic.002G160901, Sobic.010G190350, Sobic.003G347800, Sobic.010G087300, Sobic.005G173100, Sobic.003G396900, Sobic.004G315000, Sobic.009G120301, Sobic.002G021300,
Sobic.006G231800, Sobic.001G383000, Sobic.007G199600, Sobic.007G118500, Sobic.007G120800, Sobic.002G404800, Sobic.005G210300, Sobic.010G172800, Sobic.005G198400, Sobic.007G185300, Sobic.006G191100, Sobic.001G205950, Sobic.002G349600, Sobic.002G118700, Sobic.004G330400, Sobic.005G037600, Sobic.006G270900, Sobic.003G293300, Sobic.003G368500, Sobic.002G029000, Sobic.001G420500, Sobic.003G171500, Sobic.002G048501, Sobic.003G145500, Sobic.003G213800,
Sobic.002G079700, Sobic.005G068900, Sobic.002G343100, Sobic.001G231200, Sobic.010G262700, Sobic.002G118200, Sobic.002G137800, Sobic.004G128100, Sobic.006G251600, Sobic.004G242100, Sobic.007G003700, Sobic.002G188900, Sobic.003G174475, Sobic.004G331300, Sobic.002G104050, Sobic.004G131600, Sobic.010G071700, Sobic.003G205100, Sobic.001G122100, Sobic.009G258200, Sobic.003G087300, Sobic.010G085500, Sobic.002G134300, Sobic.006G194100, Sobic.010G262600,
Sobic.004G301700, Sobic.008G157400, Sobic.002G072050, Sobic.001G183700, Sobic.007G050700, Sobic.001G223400, Sobic.010G170800, Sobic.005G225400, Sobic.004G301800, Sobic.003G263001, Sobic.002G015100, Sobic.001G340600, Sobic.007G212400, Sobic.005G091400, Sobic.004G133700, Sobic.005G230100, Sobic.002G159300, Sobic.010G272400, Sobic.001G159032, Sobic.007G184400, Sobic.004G076000, Sobic.004G208800, Sobic.003G082800, Sobic.008G163100
